A KEGG organism pathway
Organism: Thermoanaerobacter italicus (Prokaryotes > Bacteria > Clostridia > Thermoanaerobacter)
Projected from a reference pathway through KEGG orthologs, so not all of it need apply to this organism.

Reactions:
* L-Selenocysteine => L-Alanine + Hydrogen selenide. L-Selenocysteine + Reduced acceptor <=> Hydrogen selenide + L-Alanine + Acceptor (R03599, EC 4.4.1.16). Catalysed by cysteine desulfurase / selenocysteine lyase: Thit_2293.
* Selenohomocysteine => L-Selenomethionine. Selenohomocysteine + 5-Methyltetrahydropteroyltri-L-glutamate <=> L-Selenomethionine + Tetrahydropteroyltri-L-glutamate (R09365, EC 2.1.1.13). Catalysed by 5-methyltetrahydrofolate--homocysteine methyltransferase: Thit_1600.
* L-Selenomethionine => Methaneselenol. L-Selenomethionine + H2O <=> Methaneselenol + Ammonia + 2-Oxobutanoate (R04770, EC 4.4.1.11). Catalysed by methionine-gamma-lyase: Thit_1421, Thit_1432.
* L-Selenomethionine => Selenomethionyl-tRNA(Met). ATP + L-Selenomethionine + tRNA(Met) <=> AMP + Diphosphate + Selenomethionyl-tRNA(Met) (R04773, EC 6.1.1.10). Catalysed by methionyl-tRNA synthetase: Thit_0098.
* Selenite => Hydrogen selenide. Hydrogen selenide + 3 NADP+ + 3 H2O <=> Selenite + 3 NADPH + 5 H+ (R03596, EC 1.8.1.9). Catalysed by thioredoxin reductase (NADPH): Thit_0079, Thit_1929.
* Methylselenic acid => Methaneselenol. 2 NADPH + 2 H+ + Methylselenic acid <=> 2 NADP+ + 2 H2O + Methaneselenol (R09372, EC 1.8.1.9). Catalysed by thioredoxin reductase (NADPH): Thit_0079, Thit_1929.

The pathway described above: Selenocompound metabolism - Thermoanaerobacter italicus
KEGG pathway tit00450
Class: Metabolism > Metabolism of other amino acids
